A KEGG organism pathway
Organism: Hippoglossus stenolepis (Pacific halibut) (Eukaryotes > Animals > Fishes > other Teleostei)
The steps and any description are KEGG's general ones. This genome's genes are matched to them by orthology.

Reaction sequence 1:
1) 3-Phospho-D-glycerate <=> 3-Phosphonooxypyruvate. 3-Phospho-D-glycerate + NAD+ <=> 3-Phosphonooxypyruvate + NADH + H+ (R01513, EC 1.1.1.95). Catalysed by D-3-phosphoglycerate dehydrogenase / 2-oxoglutarate reductase: phgdh (118120257).
2) 3-Phosphonooxypyruvate <=> O-Phospho-L-serine. O-Phospho-L-serine + 2-Oxoglutarate <=> 3-Phosphonooxypyruvate + L-Glutamate (R04173, EC 2.6.1.52). Catalysed by phosphoserine aminotransferase: psat1 (124852503).
3) O-Phospho-L-serine => L-Serine. O-Phospho-L-serine + H2O <=> L-Serine + Orthophosphate (R00582, EC 3.1.3.3). Catalysed by phosphoserine phosphatase: psph (118106118).

Reaction sequence 2:
1) Choline => Betaine aldehyde. Choline + Acceptor <=> Betaine aldehyde + Reduced acceptor (R01025, EC 1.1.99.1). Catalysed by choline dehydrogenase: chdh (118111330).
2) Betaine aldehyde => Betaine. Betaine aldehyde + NAD+ + H2O <=> Betaine + NADH + 2 H+ (R02565, EC 1.2.1.8). Catalysed by aldehyde dehydrogenase family 7 member A1: aldh7a1 (118120794). Alternatively: Betaine aldehyde + NADP+ + H2O <=> Betaine + NADPH + 2 H+ (R02566, EC 1.2.1.8). Catalysed by aldehyde dehydrogenase family 7 member A1: aldh7a1.

Reaction sequence 3:
1) Glycine + Lipoylprotein <=> [Protein]-S8-aminomethyldihydrolipoyllysine + CO2 (R03425, EC 1.4.4.2). Catalysed by glycine cleavage system P protein (glycine dehydrogenase): gldc (124852410).
2) [Protein]-S8-aminomethyldihydrolipoyllysine + Tetrahydrofolate <=> Dihydrolipoylprotein + 5,10-Methylenetetrahydrofolate + Ammonia (R04125, EC 2.1.2.10). Catalysed by glycine cleavage system T protein (aminomethyltransferase): amt (118111633).
3) Dihydrolipoylprotein => Lipoylprotein. Dihydrolipoylprotein + NAD+ <=> Lipoylprotein + NADH + H+ (R03815, EC 1.8.1.4). Catalysed by dihydrolipoyl dehydrogenase: dldh (118109657).
4) From the substrate of step 2: Glycine + Tetrahydrofolate => Ammonia + 5,10-Methylenetetrahydrofolate. Glycine + Tetrahydrofolate + NAD+ <=> 5,10-Methylenetetrahydrofolate + Ammonia + CO2 + NADH + H+ (R01221, EC 1.4.1.27). Catalysed by glycine cleavage system P protein (glycine dehydrogenase): gldc; dihydrolipoyl dehydrogenase: dldh; glycine cleavage system T protein (aminomethyltransferase): amt; glycine cleavage system H protein: 118109505, gcshb (118114159).

Reaction sequence 4:
1) Betaine => N,N-Dimethylglycine. Betaine + L-Homocysteine <=> N,N-Dimethylglycine + L-Methionine (R02821, EC 2.1.1.5). Catalysed by betaine-homocysteine S-methyltransferase: 118098097, 118114836, 118114895, 118114896.
2) N,N-Dimethylglycine => Sarcosine. N,N-Dimethylglycine + Tetrahydrofolate + Electron-transferring flavoprotein <=> Sarcosine + 5,10-Methylenetetrahydrofolate + Reduced electron-transferring flavoprotein (R01565, EC 1.5.8.4). Catalysed by dimethylglycine dehydrogenase: dmgdh (118098095).
3) Sarcosine => Glycine. Sarcosine + Tetrahydrofolate + Electron-transferring flavoprotein <=> Glycine + 5,10-Methylenetetrahydrofolate + Reduced electron-transferring flavoprotein (R00611, EC 1.5.8.3). Catalysed by sarcosine dehydrogenase: sardh (118125404).

Reaction sequence 5:
1) L-Serine + L-Homocysteine => L-Cystathionine. L-Serine + L-Homocysteine <=> L-Cystathionine + H2O (R01290, EC 4.2.1.22). Catalysed by cystathionine beta-synthase: 118103168.
2) L-Cystathionine <=> L-Cysteine. L-Cystathionine + H2O <=> L-Cysteine + Ammonia + 2-Oxobutanoate (R01001, EC 4.4.1.1). Catalysed by cystathionine gamma-lyase: cth (118120761).

Reaction sequence 6:
1) L-Arginine => Guanidinoacetate. L-Arginine + Glycine <=> L-Ornithine + Guanidinoacetate (R00565, EC 2.1.4.1). Catalysed by glycine amidinotransferase: gatm (118116551).
2) Guanidinoacetate => Creatine. S-Adenosyl-L-methionine + Guanidinoacetate <=> S-Adenosyl-L-homocysteine + Creatine (R01883, EC 2.1.1.2). Catalysed by guanidinoacetate N-methyltransferase: gamt (118120656).
3) Creatine => Phosphocreatine. ATP + Creatine <=> ADP + Phosphocreatine (R01881, EC 2.7.3.2). Catalysed by creatine kinase: 118104045, 118110198, 118114459, ckba (118116325), ckmt2a (118125737); creatine kinase M-type: zgc:172076 (118098945), ckmb (118106212), ckma (118121998).
4) Phosphocreatine => Creatinine. Phosphocreatine <=> Creatinine + Orthophosphate (R07420). Non-enzymatic.

Reaction sequence 7 (genes listed for only part of it):
1) Betaine => N,N-Dimethylglycine. Reaction R13016. No gene is listed for this step.
2) N,N-Dimethylglycine => Sarcosine. Reaction R01565 (dmgdh), as in step 2 of reaction sequence 4.
3) Sarcosine => Glycine. Sarcosine + H2O + Oxygen <=> Glycine + Formaldehyde + Hydrogen peroxide (R00610, EC 1.5.3.1). Catalysed by sarcosine oxidase / L-pipecolate oxidase: pipox (118106474).
4) Glycine <=> L-Serine. 5,10-Methylenetetrahydrofolate + Glycine + H2O <=> Tetrahydrofolate + L-Serine (R00945, EC 2.1.2.1). Catalysed by glycine hydroxymethyltransferase: shmt2 (118104597), 118110375, shmt1 (118123512).
5) L-Serine => Pyruvate. L-Serine <=> Pyruvate + Ammonia (R00220, EC 4.3.1.17, 4.3.1.19). Catalysed by threonine dehydratase: 118118620; L-serine/L-threonine ammonia-lyase: 118115631, sdsl (118117084).

Further reactions:
- L-Threonine <=> Glycine. L-Threonine <=> Glycine + Acetaldehyde (R00751, EC 4.1.2.48). Catalysed by threonine aldolase: 118100598, 118100727.
- Glycine => Glyoxylate. Glycine + H2O + Oxygen <=> Glyoxylate + Ammonia + Hydrogen peroxide (R00366, EC 1.4.3.3). Catalysed by D-amino-acid oxidase: 118114950.
- Glycine <=> Sarcosine. S-Adenosyl-L-methionine + Glycine <=> S-Adenosyl-L-homocysteine + Sarcosine (R00367, EC 2.1.1.20). Catalysed by glycine N-methyltransferase: gnmt (118116217).
- Glycine <=> L-2-Amino-3-oxobutanoic acid. Acetyl-CoA + Glycine <=> CoA + L-2-Amino-3-oxobutanoic acid (R00371, EC 2.3.1.29). Catalysed by glycine C-acetyltransferase: gcat (118123826).
- Aminoacetone => Methylglyoxal. Aminoacetone + H2O + Oxygen <=> Methylglyoxal + Ammonia + Hydrogen peroxide (R02529, EC 1.4.3.21, 1.4.3.4). Catalysed by monoamine oxidase: maoa (118120076), si:ch211-127i16.2 (118125703); primary-amine oxidase: aoc2 (118123745).
- Glycine <=> Glyoxylate. Glycine + 2-Oxoglutarate <=> Glyoxylate + L-Glutamate (R00372, EC 2.6.1.44). Catalysed by alanine-glyoxylate transaminase / (R)-3-amino-2-methylpropionate-pyruvate transaminase: agxt2 (118125655); alanine-glyoxylate transaminase / serine-glyoxylate transaminase / serine-pyruvate transaminase: agxtb (118117916), agxta (118120915).
- Glycine => 5-Aminolevulinate. Succinyl-CoA + Glycine <=> 5-Aminolevulinate + CoA + CO2 (R00830, EC 2.3.1.37). Catalysed by 5-aminolevulinate synthase: alas1 (118105185), 118110449, alas2 (118111295).
- Glycine <=> L-Allothreonine. L-Allothreonine <=> Glycine + Acetaldehyde (R06171, EC 4.1.2.48). Catalysed by threonine aldolase: 118100598, 118100727.
- L-Threonine => 2-Oxobutanoate. L-Threonine <=> 2-Oxobutanoate + Ammonia (R00996, EC 4.3.1.19). Catalysed by threonine dehydratase: 118118620; L-serine/L-threonine ammonia-lyase: 118115631, sdsl.
- L-Threonine => L-2-Amino-3-oxobutanoic acid. L-Threonine + NAD+ <=> L-2-Amino-3-oxobutanoic acid + NADH + H+ (R01465, EC 1.1.1.103). Catalysed by threonine 3-dehydrogenase: tdh (118099573), tdh2 (118117031).
- L-Serine <=> Hydroxypyruvate. L-Serine + Pyruvate <=> Hydroxypyruvate + L-Alanine (R00585, EC 2.6.1.51). Catalysed by alanine-glyoxylate transaminase / serine-glyoxylate transaminase / serine-pyruvate transaminase: agxtb, agxta.
- L-Serine <=> Glycine. L-Serine + Glyoxylate <=> Hydroxypyruvate + Glycine (R00588, EC 2.6.1.45). Catalysed by alanine-glyoxylate transaminase / serine-glyoxylate transaminase / serine-pyruvate transaminase: agxtb, agxta.
- D-Serine <=> Pyruvate. D-Serine <=> Pyruvate + Ammonia (R00221, EC 4.3.1.18). Catalysed by D-serine ammonia-lyase: zgc:162816 (118117255).
- L-Serine => L-Cysteine. L-Serine + Hydrogen sulfide <=> L-Cysteine + H2O (R00891, EC 4.2.1.22). Catalysed by cystathionine beta-synthase: 118103168.
- D-Glycerate <=> Hydroxypyruvate. D-Glycerate + NAD+ <=> Hydroxypyruvate + NADH + H+ (R01388, EC 1.1.1.81). Catalysed by glyoxylate/hydroxypyruvate reductase: grhprb (118100636), grhpra (118112167).
- D-Glycerate <=> Hydroxypyruvate. D-Glycerate + NADP+ <=> Hydroxypyruvate + NADPH + H+ (R01392, EC 1.1.1.79, 1.1.1.81). Catalysed by glyoxylate/hydroxypyruvate reductase: grhprb, grhpra.
- D-Glycerate => 2-Phospho-D-glycerate. D-Glycerate + ATP <=> 2-Phospho-D-glycerate + ADP (R08572, EC 2.7.1.165). Catalysed by glycerate 2-kinase: glyctk (118105432).
- 2-Phospho-D-glycerate <=> 3-Phospho-D-glycerate (R01518, EC 5.4.2.11). Catalysed by 2,3-bisphosphoglycerate-dependent phosphoglycerate mutase: pgam1b (118118595), 118119264, pgam2 (118125764); bisphosphoglycerate/phosphoglycerate mutase: bpgm (118110035).

Compounds on the reference map, across all species:
CO2; Ammonia; Pyruvate; Glycine; Glyoxylate; L-Aspartate; L-Serine; L-Tryptophan; L-Cysteine; Tetrahydrofolate; 2-Oxobutanoate; Choline; 5,10-Methylenetetrahydrofolate; Hydroxypyruvate; L-Threonine; 3-Phospho-D-glycerate; Sarcosine; D-Glycerate; L-Homoserine; Creatine; 5-Aminolevulinate; L-Aspartate 4-semialdehyde; Methylglyoxal; Betaine aldehyde; Guanidinoacetate; 2-Phospho-D-glycerate; Betaine; D-Serine; 1,3-Diaminopropane; O-Phospho-L-serine; N,N-Dimethylglycine; O-Phospho-L-homoserine; [Protein]-S8-aminomethyldihydrolipoyllysine; Aminoacetone; Lipoylprotein; L-Cystathionine; Phosphatidylserine; Dihydrolipoylprotein; 4-Phospho-L-aspartate; (R)-1-Aminopropan-2-ol; 3-Phosphonooxypyruvate; L-2,4-Diaminobutanoate; L-2-Amino-3-oxobutanoic acid; L-Allothreonine; Ectoine; N(gamma)-Acetyldiaminobutyrate; 5-Hydroxyectoine; N(alpha)-Acetyl-L-2,4-diaminobutyrate

The pathway described above: Glycine, serine and threonine metabolism - Hippoglossus stenolepis (Pacific halibut)
KEGG pathway hsp00260
Class: Metabolism > Amino acid metabolism

Serine is derived from 3-phospho-D-glycerate, an intermediate of glycolysis, and glycine is derived from serine. Threonine is an essential amino acid, which animals cannot synthesize. In bacteria and plants, threonine is derived from aspartate.

Modules complete in this genome:
- Serine biosynthesis, glycerate-3P => serine (M00020)
- Cysteine biosynthesis, homocysteine + serine => cysteine (M00338)
- Creatine pathway (M00047)
- Betaine biosynthesis, choline => betaine (M00555)
- Glycine cleavage system (M00621)
- Betaine metabolism, animals, betaine => glycine (M00974)

Related pathways:
- Glycolysis / Gluconeogenesis; Citrate cycle (TCA cycle); Purine metabolism; Alanine, aspartate and glutamate metabolism; Cysteine and methionine metabolism; Valine, leucine and isoleucine biosynthesis; Arginine and proline metabolism; D-Amino acid metabolism; Glycerophospholipid metabolism; Sphingolipid metabolism; Pyruvate metabolism; Glyoxylate and dicarboxylate metabolism; Propanoate metabolism; Porphyrin metabolism; Sulfur metabolism
